ABC transporters - Glutamicibacter halophytocola
KEGG pathway gar02010
Organism: Glutamicibacter halophytocola (Prokaryotes > Bacteria > Actinomycetota > Glutamicibacter)
Genes are placed on KEGG's reference pathway by orthology. The organism may not use every step.
Class: Environmental Information Processing > Membrane transport

The ATP-binding cassette (ABC) transporters form one of the largest known protein families, and are widespread in bacteria, archaea, and eukaryotes. They couple ATP hydrolysis to active transport of a wide variety of substrates such as ions, sugars, lipids, sterols, peptides, proteins, and drugs. The structure of a prokaryotic ABC transporter usually consists of three components; typically two integral membrane proteins each having six transmembrane segments, two peripheral proteins that bind and hydrolyze ATP, and a periplasmic (or lipoprotein) substrate-binding protein. Many of the genes for the three components form operons as in fact observed in many bacterial and archaeal genomes. On the other hand, in a typical eukaryotic ABC transporter, the membrane spanning protein and the ATP-binding protein are fused, forming a multi-domain protein with the membrane-spanning domain (MSD) and the nucleotide-binding domain (NBD).

Interactions and regulation (reference wiring, genes placed by orthology):
- Key: -> activation, -| inhibition, => induced expression, =| repressed expression, --- binding, -+- dissociation, ..> indirect effect, -/- lost interaction, ... state change.
- Orthophosphate is linked to the complex of AOZ07_00635 [pstB] + AOZ07_00630 [pstA] + AOZ07_00625 [pstC] + AOZ07_00620 [pstS] (relation type not given)
- L-Glutamine is linked to the complex of AOZ07_12635 [glnQ] + AOZ07_12640 [glnH] (relation type not given)
- Orthophosphoric monoester is linked to the complex of AOZ07_15990 [phnC] + AOZ07_15985 [phnE] + AOZ07_15995 [phnD] (relation type not given)
- Teichoic acid is linked to the complex of AOZ07_07525 [tagH] + AOZ07_07520 [tagG] (relation type not given)
- Alkanesulfonate is linked to the complex of AOZ07_09530 [ssuB] + AOZ07_09525 [ssuC] + AOZ07_09535 [ssuA] (relation type not given)
- Spermidine/Putrescine is linked to the complex of AOZ07_13355 [potA] + AOZ07_13350 [potB] + AOZ07_13345 [potC] + AOZ07_13360 [potD] (relation type not given)
- Molybdate is linked to the complex of AOZ07_02455 [modC] + AOZ07_02450 [modB] + AOZ07_02445 [modA] (relation type not given)
- L-Cystine is linked to the complex of glnQ + AOZ07_13245 [tcyB] + AOZ07_13240 [tcyA] (relation type not given)
- L-Glutamate is linked to the complex of AOZ07_11115 [gluA] + AOZ07_11130 [gluD] + AOZ07_11125 [gluC] + AOZ07_11120 [gluB] (relation type not given)
- Maltose/Maltodextrin is linked to AOZ07_03205 [msmX] (relation type not given)
- Betaine/Choline/L-Proline is linked to the complex of AOZ07_07880 [proV] + AOZ07_07875 [proW] + AOZ07_07870 [proX] (relation type not given)
- Betaine/Choline/L-Proline is linked to the complex of AOZ07_05740 [opuA]/AOZ07_14540 [opuA] + AOZ07_05745 [opuBD] group (AOZ07_05745 [opuBD], AOZ07_05750 [opuBD], AOZ07_14535 [opuBD], AOZ07_14545 [opuBD]) + AOZ07_05755 [opuC]/AOZ07_11605 [opuC]/AOZ07_14530 [opuC] (relation type not given)
- Galactose oligosaccharide/Cyclomaltodextrin/Maltodextrin is linked to the complex of AOZ07_03205 [msmX] + AOZ07_06840 [ganQ] + AOZ07_06835 [ganP] + AOZ07_06830 [cycB] (relation type not given)
- Melibiose/Raffinose/Isomaltotriose is linked to the complex of AOZ07_03205 [msmX] + AOZ07_01085 [msmG]/AOZ07_11820 [msmG]/AOZ07_16905 [msmG] + AOZ07_01080 [msmF]/AOZ07_11825 [msmF]/AOZ07_16900 [msmF] + AOZ07_01075 [msmE]/AOZ07_11830 [msmE]/AOZ07_16895 [msmE] (relation type not given)
- Mannitol/D-Sorbitol is linked to AOZ07_03205 [msmX] (relation type not given)
- D-Methionine is linked to the complex of AOZ07_01750 [metN]/AOZ07_10975 [metN] + AOZ07_01755 [metI]/AOZ07_10980 [metI] + AOZ07_01760 [metQ]/AOZ07_10985 [metQ] (relation type not given)
- Sucrose/Maltose/alpha,alpha-Trehalose is linked to the complex of AOZ07_04830 [aglE] + AOZ07_03205 [msmX] + AOZ07_04840 [aglG] + AOZ07_04835 [aglF] (relation type not given)
- Oligopeptide is linked to the complex of AOZ07_05230 [oppF] + AOZ07_05225 [oppC] + AOZ07_05220 [oppB] + AOZ07_05215 [oppA] (relation type not given)
- Glutathione is linked to the complex of AOZ07_05250 [gsiD] + AOZ07_05245 [gsiC] + AOZ07_05240 [gsiB] (relation type not given)
- Cellobiose is linked to the complex of AOZ07_03205 [msmX] + AOZ07_02565 [cebG] + AOZ07_02560 [cebF] + AOZ07_02555 [cebE] (relation type not given)
- alpha-1,5-L-Arabinobiose/alpha-1,5-L-Arabinotriose/alpha-1,5-L-Arabinotetraose is linked to AOZ07_03205 [msmX] (relation type not given)
- Chitobiose is linked to AOZ07_03205 [msmX] (relation type not given)
- Manganese is linked to the complex of AOZ07_14190 [mntA] + AOZ07_14185 [mntB] + AOZ07_14195 [mntC] (relation type not given)
- Coelichelin/Fe-enterobactin is linked to the complex of AOZ07_01815 [fepB] group (AOZ07_01815 [fepB], AOZ07_15600 [fepB], AOZ07_07765 [fagD], AOZ07_12345 [fagD], AOZ07_13590 [fagD], AOZ07_16100 [fagD]) + AOZ07_12340 [fepD] group (AOZ07_12340 [fepD], AOZ07_13580 [fepD], AOZ07_15605 [fepD], AOZ07_16095 [fepD]) + AOZ07_06980 [fepC]/AOZ07_12330 [fepC] + AOZ07_06975 [fepG] group (AOZ07_06975 [fepG], AOZ07_12335 [fepG], AOZ07_13575 [fepG], AOZ07_15610 [fepG], AOZ07_16090 [fepG]) (relation type not given)
- Fe(III)hydroxamate is linked to the complex of AOZ07_16875 [fhuD] + AOZ07_16880 [fhuB] + AOZ07_16870 [fhuC] (relation type not given)
- D-Glucose/D-Mannose is linked to AOZ07_03205 [msmX] (relation type not given)
- Adenosine/Inosine/Uridine is linked to the complex of AOZ07_04070 [bmpA] + AOZ07_04085 [nupC] + AOZ07_04075 [nupA] + AOZ07_04080 [nupB] (relation type not given)
- AI-2/D-Ribose/D-Xylose is linked to the complex of AOZ07_05700 [rbsA]/AOZ07_14165 [rbsA]/AOZ07_16990 [rbsA] + AOZ07_05695 [rbsC] group (AOZ07_05695 [rbsC], AOZ07_14160 [rbsC], AOZ07_16980 [rbsC], AOZ07_16985 [rbsC]) + AOZ07_05705 [rbsB]/AOZ07_14155 [rbsB]/AOZ07_16995 [rbsB] (relation type not given)
- D-Galactofuranose is linked to the complex of AOZ07_15165 [ytfQ] + AOZ07_15160 [ytfR] + AOZ07_15150 [ytfT]/AOZ07_15155 [ytfT] (relation type not given)
- Biotin is linked to the complex of AOZ07_09720 [bioN] + AOZ07_09715 [bioM] + AOZ07_09725 [bioY] (relation type not given)
- D-Fructose is linked to the complex of AOZ07_14135 [frcA] + AOZ07_14130 [frcC] + AOZ07_14125 [frcB] (relation type not given)
- Biotin is linked to the complex of AOZ07_15895 [ecfT] + AOZ07_09725 [bioY] (relation type not given)

Genes:
- AOZ07_09535: hypothetical protein [K15553]
- AOZ07_09525: sulfate ABC transporter permease [K15554]
- AOZ07_09530: sulfate ABC transporter ATP-binding protein [K15555; EC 7.6.2.14]
- AOZ07_02445: molybdate-binding protein [K02020]
- AOZ07_02450: molybdenum ABC transporter permease [K02018]
- AOZ07_02455: hypothetical protein [K02017; EC 7.3.2.5]
- AOZ07_13360: polyamine ABC transporter substrate-binding protein [K11069]
- AOZ07_13345: ABC transporter permease [K11070]
- AOZ07_13350: ABC transporter permease [K11071]
- AOZ07_13355: spermidine/putrescine ABC transporter ATP-binding protein [K11072; EC 7.6.2.11]
- AOZ07_07870: glycine/betaine ABC transporter substrate-binding protein [K02002]
- AOZ07_07875: glycine/betaine ABC transporter permease [K02001]
- AOZ07_07880: glycine betaine ABC transporter ATP-binding protein [K02000; EC 7.6.2.9]
- AOZ07_05755: glycine/betaine ABC transporter [K05845]
- AOZ07_11605: hypothetical protein [K05845]
- AOZ07_14530: glycine/betaine ABC transporter substrate-binding protein [K05845]
- AOZ07_05745: ABC transporter permease [K05846]
- AOZ07_05750: glycine/betaine ABC transporter permease [K05846]
- AOZ07_14535: ABC transporter permease [K05846]
- AOZ07_14545: ABC transporter permease [K05846]
- AOZ07_05740: ABC transporter ATP-binding protein [K05847; EC 7.6.2.9]
- AOZ07_14540: ABC transporter [K05847; EC 7.6.2.9]
- AOZ07_03205: sugar ABC transporter ATP-binding protein [K10112; EC 7.5.2.-]
- AOZ07_06830: ABC transporter substrate-binding protein [K15770]
- AOZ07_06835: maltose ABC transporter permease [K15771]
- AOZ07_06840: sugar ABC transporter permease [K15772]
- AOZ07_01075: ABC transporter substrate-binding protein [K10117]
- AOZ07_11830: sugar-binding protein [K10117]
- AOZ07_16895: carbohydrate-binding protein [K10117]
- AOZ07_01080: sugar ABC transporter permease [K10118]
- AOZ07_11825: sugar ABC transporter permease [K10118]
- AOZ07_16900: sugar ABC transporter permease [K10118]
- AOZ07_01085: thiamine ABC transporter ATP-binding protein [K10119]
- AOZ07_11820: sugar ABC transporter permease [K10119]
- AOZ07_16905: ABC transporter permease [K10119]
- AOZ07_04830: sugar ABC transporter substrate-binding protein [K10232]
- AOZ07_04835: ABC transporter permease [K10233]
- AOZ07_04840: sugar ABC transporter permease [K10234]
- AOZ07_02555: sugar-binding protein [K10240]
- AOZ07_02560: ABC transporter permease [K10241]
- AOZ07_02565: sugar ABC transporter permease [K10242]
- AOZ07_17330: sugar ABC transporter substrate-binding protein [K10546]
- AOZ07_17320: ABC transporter permease [K10547]
- AOZ07_17325: ABC transporter ATP-binding protein [K10548; EC 7.5.2.-]
- AOZ07_04070: hypothetical protein [K07335]
- AOZ07_04080: ABC transporter permease [K23535]
- AOZ07_04085: ABC transporter permease [K23536]
- AOZ07_04075: heme ABC transporter ATP-binding protein [K23537]
- AOZ07_05705: sugar ABC transporter substrate-binding protein [K10439]
- AOZ07_14155: ABC transporter substrate-binding protein [K10439]
- AOZ07_16995: hypothetical protein [K10439]
- AOZ07_05695: sugar ABC transporter permease [K10440]
- AOZ07_14160: sugar ABC transporter permease [K10440]
- AOZ07_16980: hypothetical protein [K10440]
- AOZ07_16985: hypothetical protein [K10440]
- AOZ07_05700: sugar ABC transporter ATP-binding protein [K10441; EC 7.5.2.7]
- AOZ07_14165: sugar ABC transporter ATP-binding protein [K10441; EC 7.5.2.7]
- AOZ07_16990: hypothetical protein [K10441; EC 7.5.2.7]
- AOZ07_14145: ribose ABC transporter [K06726; EC 5.4.99.62]
- AOZ07_15165: LacI family transcriptional regulator [K23508]
- AOZ07_15150: ABC transporter permease [K23509]
- AOZ07_15155: sugar ABC transporter permease [K23509]
- AOZ07_15160: sugar ABC transporter ATP-binding protein [K10820; EC 7.5.2.9]
- AOZ07_14125: sugar ABC transporter [K10552]
- AOZ07_14130: ABC transporter permease [K10553]
- AOZ07_14135: sugar ABC transporter ATP-binding protein [K10554]
- AOZ07_00620: phosphate ABC transporter substrate-binding protein [K02040]
- AOZ07_00625: phosphate ABC transporter permease [K02037]
- AOZ07_00630: phosphate ABC transporter permease [K02038]
- AOZ07_00635: hypothetical protein [K02036; EC 7.3.2.1]
- AOZ07_15995: phosphate ABC transporter substrate-binding protein [K02044]
- AOZ07_15985: phosphate ABC transporter permease [K02042]
- AOZ07_15990: phosphonate ABC transporter ATP-binding protein [K02041; EC 7.3.2.2]
- AOZ07_12640: glutamine ABC transporter permease [K10036]
- AOZ07_12635: peptide ABC transporter ATP-binding protein [K10038; EC 7.4.2.1]
- AOZ07_11120: ABC transporter substrate-binding protein [K10005]
- AOZ07_11125: ABC transporter permease [K10006]
- AOZ07_11130: amino acid ABC transporter permease [K10007]
- AOZ07_11115: glutamate ABC transporter ATP-binding protein [K10008; EC 7.4.2.1]
- AOZ07_13240: polar amino acid ABC transporter substrate-binding protein [K02424]
- AOZ07_13245: amino acid ABC transporter permease [K10009]
- glnQ (AOZ07_13250): glutamine ABC transporter ATP-binding protein [K10010; EC 7.4.2.1]
- AOZ07_01760: hypothetical protein [K02073]
- AOZ07_10985: ABC transporter [K02073]
- AOZ07_01755: methionine ABC transporter ATP-binding protein [K02072]
- AOZ07_10980: metal ABC transporter permease [K02072]
- AOZ07_01750: ABC transporter [K02071]
- AOZ07_10975: methionine ABC transporter ATP-binding protein [K02071]
- AOZ07_05215: ABC transporter substrate-binding protein [K15580]
- AOZ07_05220: ABC transporter permease [K15581]
- AOZ07_05225: peptide ABC transporter permease [K15582]
- AOZ07_05230: ABC transporter ATP-binding protein [K10823]
- AOZ07_05240: ABC transporter substrate-binding protein [K13889]
- AOZ07_05245: ABC transporter permease [K13890]
- AOZ07_05250: ABC transporter permease [K13891]
- AOZ07_01815: hypothetical protein [K23185]
- AOZ07_15600: hypothetical protein [K23185]
- AOZ07_07765: enterobactin ABC transporter substrate-binding protein [K25286]
- AOZ07_12345: ABC transporter substrate-binding protein [K25286]
- AOZ07_13590: ABC transporter substrate-binding protein [K25286]
- AOZ07_16100: ABC transporter substrate-binding protein [K25286]
- AOZ07_12340: iron ABC transporter permease [K23186]
- AOZ07_13580: iron ABC transporter permease [K23186]
- AOZ07_15605: ABC transporter permease [K23186]
- AOZ07_16095: ABC transporter permease [K23186]
- AOZ07_06975: hypothetical protein [K23187]
- AOZ07_12335: ABC transporter permease [K23187]
- AOZ07_13575: enterobactin ABC transporter permease [K23187]
- AOZ07_15610: ABC transporter permease [K23187]
- AOZ07_16090: iron ABC transporter permease [K23187]
- AOZ07_06980: hypothetical protein [K23188; EC 7.2.2.17, 7.2.2.-]
- AOZ07_12330: iron dicitrate ABC transporter ATP-binding protein [K23188; EC 7.2.2.17, 7.2.2.-]
- AOZ07_16875: Fe3+-hydroxamate ABC transporter [K23227]
- AOZ07_16880: ABC transporter permease [K23228]
- AOZ07_16870: iron ABC transporter [K10829; EC 7.2.2.16]
- AOZ07_14195: iron-binding protein [K11601]
- AOZ07_14185: hypothetical protein [K11602]
- AOZ07_14190: ABC transporter [K11603; EC 7.2.2.5]
- AOZ07_09725: biotin biosynthesis protein BioC [K03523]
- AOZ07_09720: hypothetical protein [K16783]
- AOZ07_09715: cobalt ABC transporter ATP-binding protein [K16784; EC 7.6.2.-]
- AOZ07_15895: ABC transporter permease [K16785]
- AOZ07_07520: phosphate ABC transporter permease [K09692]
- AOZ07_07525: teichoic acid ABC transporter ATP-binding protein [K09693; EC 7.5.2.4]
- AOZ07_06395: cell division protein FtsX [K09811]
- AOZ07_06390: cell division ATP-binding protein FtsE [K09812]
- AOZ07_15665: multidrug ABC transporter ATP-binding protein [K18887]
- AOZ07_15660: multidrug ABC transporter ATP-binding protein [K18888]
- AOZ07_13790: hypothetical protein [K16012]
- AOZ07_10455: hypothetical protein [K16014]
- AOZ07_06260: hypothetical protein [K18230]
